MapMan bin: Cell wall organisation > cellulose > cellulose-hemicellulose network assembly > regulatory protein (CTL)
Species: Oryza sativa Kitaake
Database: MapMan bin assignment (PLAZA 5.0)
Identifier: 21.1.2.1
Parent bin: Cell wall organisation > cellulose > cellulose-hemicellulose network assembly

Genes assigned to this bin (2):
- OsKitaake08g217400
- OsKitaake09g150300
